MapMan bin: RNA biosynthesis > DNA-dependent RNA polymerase (Pol) complexes > Pol II catalytic components > subunit 1
Species: Malus domestica
Database: MapMan bin assignment (PLAZA 5.0)
Identifier: 15.1.2.1
Parent bin: RNA biosynthesis > DNA-dependent RNA polymerase (Pol) complexes > Pol II catalytic components

Genes assigned to this bin (3):
- MD15G1237200
- MD02G1123400
- MD02G1123200
